Pyrimidine salvage in Baekduia soli BR7-21

Genome GCF_007970665.1 (Actinomycetota); 7 of 11 orthologous groups present.

- Cdd, Cytidine deaminase (COG0295; EC 3.5.4.5): FSW04_RS08320 (WP_187369344.1, 306 aa)
- Upp, Uracil phosphoribosyltransferase (COG0035; EC 2.4.2.9): FSW04_RS08315 (WP_146918192.1, 207 aa)
- PyrR, Uracil phosphoribosyltransferase (COG2065; EC 2.4.2.9): FSW04_RS15920 (WP_146920985.1, 185 aa)
- DeoA, Thymidine phosphorylase (COG0213; EC 2.4.2.4): FSW04_RS08330 (WP_146918199.1, 434 aa)
- NrdB, Ribonucleotide reductase beta subunit (COG0208; EC 1.17.4.1): FSW04_RS09130 (WP_146918494.1, 305 aa)
- NrdA, Ribonucleotide reductase alpha subunit (COG0209; EC 1.17.4.1): FSW04_RS00440 (WP_146915114.1, 944 aa)
- Udp, Uridine phosphorylase (COG2820; EC 2.4.2.3): FSW04_RS22865 (WP_187369038.1, 232 aa)
Not found in this genome: SsnA (COG0402), Udk (COG0572), Tdk (COG1435), URH1 (COG1957)
